Organism: Hymenobacter polaris. Proteins placed by automatic annotation (unreviewed entries).

Sub-pathway: chorismate from D-erythrose 4-phosphate and phosphoenolpyruvate
Step 3 of 7: 3-dehydroquinate dehydratase (EC 4.2.1.10). Genes: aroQ (HHL22_02015, A0A7Y0AAV5)
  3-dehydroquinate = 3-dehydroshikimate + H2O [RHEA:21096]
Step 5 of 7: shikimate kinase (EC 2.7.1.71). Genes: aroK (HHL22_17195, A0A7Y0FP18)
  shikimate + ATP = 3-phosphoshikimate + ADP + H(+) [RHEA:13121]
Step 6 of 7: 3-phosphoshikimate 1-carboxyvinyltransferase (EC 2.5.1.19). Genes: aroA (HHL22_07640, A0A7Y0AD30)
  3-phosphoshikimate + phosphoenolpyruvate = 5-O-(1-carboxyvinyl)-3-phosphoshikimate + phosphate [RHEA:21256]
Step 7 of 7: chorismate synthase (EC 4.2.3.5). Genes: aroC (HHL22_19500, A0A7Y0FPI1)
  5-O-(1-carboxyvinyl)-3-phosphoshikimate = chorismate + phosphate [RHEA:21020]

Pathway: chorismate biosynthesis (metabolic intermediate biosynthesis) in Hymenobacter polaris.
